One subsystem of 1795832.3 (emmamglass/ProbioticsAndWomensHealth), a genome-scale metabolic model of Eikenella halliae: 40 reactions and 24 genes.
The model file names no subsystems; reactions are grouped by the subsystem or pathway that their identifiers have in BiGG, VMH, KEGG or MetaCyc, so a group may be only a fragment of its pathway.
The model names genes by KEGG entries, such as eex:EZJ17_07110. These are probably homologs, not this organism's own genes.

1. ACCOACr, EC 6.4.1.2
   ATP + Acetyl-CoA + H2CO3 => ADP + Phosphate + H+ + Malonyl-CoA  (cytosol)
   Genes: eex:EZJ17_07110 or ecor:SAMEA4412678_1043 or eex:EZJ17_09480 or ecor:SAMEA4412678_0095

2. FabD, EC 2.3.1.39, 2.3.1.85, 2.3.1.86
   Malonyl-CoA + H+ + ACP <=> CoA + Malonyl-acyl-carrierprotein-  (cytosol)
   Genes: ecor:SAMEA4412678_1739 or nzo:SAMEA4504057_1586

3. 3-oxo-hexanoyl-[acyl-carrier protein] synthase, EC 2.3.1.179, 2.3.1.180, 2.3.1.41
   Butyryl-ACP + Malonyl-acyl-carrierprotein- <=> 3-Oxohexanoyl-[acp] + ACP + CO2  (cytosol)
   Genes: nel:NELON_03295 or dvn:HQ394_00695 or mum:FCL38_13010 or eex:EZJ17_07685 or ecor:SAMEA4412678_0590 or aok:A3BBH6_12050 or ecor:SAMEA4412678_0961 or nel:NELON_03315

4. 3-Hydroxyhexanoyl-[Acyl-Carrier Protein] Reductase, EC 1.1.1.100, 2.3.1.85, 2.3.1.86
   NADP + D-3-Hydroxyhexanoyl-[acp] <=> NADPH + 3-Oxohexanoyl-[acp]  (cytosol)
   Genes: hml:HmaOT1_09930 or ecor:SAMEA4412678_1740 or nel:NELON_03300 or spoa:EQM13_17665

5. 3-oxoacyl-[acyl-carrier-protein] synthase, EC 2.3.1.179, 2.3.1.180, 2.3.1.41
   Myristoyl-ACP + Malonyl-acyl-carrierprotein- <=> 3-oxohexadecanoyl-acp + CO2 + ACP  (cytosol)
   Genes: nel:NELON_03295 or dvn:HQ394_00695 or mum:FCL38_13010 or eex:EZJ17_07685 or ecor:SAMEA4412678_0590 or aok:A3BBH6_12050 or ecor:SAMEA4412678_0961 or nel:NELON_03315

6. (3R)-3-Hydroxypalmitoyl-[acyl-carrier-protein]:NADP+ oxidoreductase, EC 1.1.1.100, 2.3.1.85, 2.3.1.86
   NADP + 2 H+ + R-3-hydroxypalmitoyl-acyl-carrierprotein- <=> NADPH + 3-oxohexadecanoyl-acp  (cytosol)
   Genes: hml:HmaOT1_09930 or ecor:SAMEA4412678_1740 or nel:NELON_03300 or spoa:EQM13_17665

7. 3-oxo-decanoyl-[acyl-carrier protein] synthase, EC 2.3.1.179, 2.3.1.180, 2.3.1.41
   Octanoyl-ACP + Malonyl-acyl-carrierprotein- <=> 3-oxodecanoyl-acp + CO2 + ACP  (cytosol)
   Genes: nel:NELON_03295 or dvn:HQ394_00695 or mum:FCL38_13010 or eex:EZJ17_07685 or ecor:SAMEA4412678_0590 or aok:A3BBH6_12050 or ecor:SAMEA4412678_0961 or nel:NELON_03315

8. (3R)-3-Hydroxydecanoyl-[acyl-carrier-protein]:NADP+ oxidoreductase, EC 1.1.1.100, 2.3.1.85, 2.3.1.86
   NADP + (R)-3-Hydroxydecanoyl-[acyl-carrier protein] <=> NADPH + H+ + 3-oxodecanoyl-acp  (cytosol)
   Genes: hml:HmaOT1_09930 or ecor:SAMEA4412678_1740 or nel:NELON_03300 or spoa:EQM13_17665

9. Beta-Ketoacyl-Acp Synthetase, EC 2.3.1.179, 2.3.1.180, 2.3.1.41
   Dodecanoyl-ACP + Malonyl-acyl-carrierprotein- <=> 3-oxotetradecanoyl-acp + CO2 + ACP  (cytosol)
   Genes: nel:NELON_03295 or dvn:HQ394_00695 or mum:FCL38_13010 or eex:EZJ17_07685 or ecor:SAMEA4412678_0590 or aok:A3BBH6_12050 or ecor:SAMEA4412678_0961 or nel:NELON_03315

10. 3-Oxo-Meristoyl-[Acyl-Carrier Protein] Reductase, EC 1.1.1.100, 2.3.1.85, 2.3.1.86
   NADP + HMA <=> NADPH + 3-oxotetradecanoyl-acp  (cytosol)
   Genes: hml:HmaOT1_09930 or ecor:SAMEA4412678_1740 or nel:NELON_03300 or spoa:EQM13_17665

11. 3-oxo-octanoyl-[acyl-carrier protein] synthase, EC 2.3.1.179, 2.3.1.180, 2.3.1.41
   Hexanoyl-ACP + H+ + Malonyl-acyl-carrierprotein- <=> 3-oxooctanoyl-acp + CO2 + ACP  (cytosol)
   Genes: nel:NELON_03295 or dvn:HQ394_00695 or mum:FCL38_13010 or eex:EZJ17_07685 or ecor:SAMEA4412678_0590 or aok:A3BBH6_12050 or ecor:SAMEA4412678_0961 or nel:NELON_03315

12. (3R)-3-Hydroxyoctanoyl-[acyl-carrier-protein]:NADP+ oxidoreductase, EC 1.1.1.100, 2.3.1.85, 2.3.1.86
   NADP + (R)-3-Hydroxyoctanoyl-[acyl-carrier protein] <=> NADPH + H+ + 3-oxooctanoyl-acp  (cytosol)
   Genes: hml:HmaOT1_09930 or ecor:SAMEA4412678_1740 or nel:NELON_03300 or spoa:EQM13_17665

13. Acetoacetyl-[Acyl-Carrier Protein] Synthase, EC 2.3.1.179, 2.3.1.180, 2.3.1.41
   Acetyl-ACP + Malonyl-acyl-carrierprotein- <=> Acetoacetyl-ACP + CO2 + ACP  (cytosol)
   Genes: nel:NELON_03295 or dvn:HQ394_00695 or mum:FCL38_13010 or eex:EZJ17_07685 or ecor:SAMEA4412678_0590 or aok:A3BBH6_12050 or ecor:SAMEA4412678_0961 or nel:NELON_03315

14. (3R)-3-Hydroxybutanoyl-[acyl-carrier protein]:NADP+ oxidoreductase, EC 1.1.1.100, 2.3.1.85, 2.3.1.86
   NADP + (R)-3-Hydroxybutanoyl-[acyl-carrier protein] <=> NADPH + Acetoacetyl-ACP  (cytosol)
   Genes: hml:HmaOT1_09930 or ecor:SAMEA4412678_1740 or nel:NELON_03300 or spoa:EQM13_17665

15. 3-oxo-dodecanoyl-[acyl-carrier protein] synthase, EC 2.3.1.179, 2.3.1.180, 2.3.1.41
   Decanoyl-ACP + Malonyl-acyl-carrierprotein- <=> 3-oxododecanoyl-acp + CO2 + ACP  (cytosol)
   Genes: nel:NELON_03295 or dvn:HQ394_00695 or mum:FCL38_13010 or eex:EZJ17_07685 or ecor:SAMEA4412678_0590 or aok:A3BBH6_12050 or ecor:SAMEA4412678_0961 or nel:NELON_03315

16. 3-Oxo-Dodecanoyl-[Acyl-Carrier Protein] Reductase, EC 1.1.1.100, 2.3.1.85, 2.3.1.86
   NADP + D-3-Hydroxydodecanoyl-[acp] <=> NADPH + 3-oxododecanoyl-acp  (cytosol)
   Genes: hml:HmaOT1_09930 or ecor:SAMEA4412678_1740 or nel:NELON_03300 or spoa:EQM13_17665

17. 3-Oxoacyl-[Acyl-Carrier-Protein] Synthase Homolog, EC 2.3.1.-, 2.3.1.179, 2.3.1.41
   hexadecanoyl-acp + H+ + Malonyl-acyl-carrierprotein- <=> 3-Oxostearoyl-[acp] + CO2 + ACP  (cytosol)
   Genes: nel:NELON_03295 or dvn:HQ394_00695 or mum:FCL38_13010 or eex:EZJ17_07685 or ecor:SAMEA4412678_0590 or aok:A3BBH6_12050 or ecor:SAMEA4412678_0961 or nel:NELON_03315

18. Fatty-Acid Synthase, EC 2.3.1.85, 2.3.1.86, 4.2.1.58
   (R)-3-Hydroxyoctanoyl-[acyl-carrier protein] <=> (2E)-Octenoyl-[acp] + H2O  (cytosol)
   Genes: lpy:FIV34_14805 or eex:EZJ17_00890 or ecor:SAMEA4412678_0960

19. Enoyl-[Acyl-Carrier-Protein] Reductase (Nadph) (N-C8:0), EC 1.3.1.10, 1.3.1.39, 2.3.1.85
   NADPH + H+ + (2E)-Octenoyl-[acp] <=> NADP + Octanoyl-ACP  (cytosol)
   Genes: ecor:SAMEA4412678_2066

20. Trans Oct-2-Enoyl-[Acp] Reductase, EC 1.3.1.9, 2.3.1.86
   NAD + Octanoyl-ACP <=> NADH + H+ + (2E)-Octenoyl-[acp]  (cytosol)
   Genes: ecor:SAMEA4412678_2066

21. Fatty-Acid Synthase, EC 2.3.1.85, 2.3.1.86, 4.2.1.58
   D-3-Hydroxyhexanoyl-[acp] <=> (2E)-Hexenoyl-[acp] + H2O  (cytosol)
   Genes: lpy:FIV34_14805 or eex:EZJ17_00890 or ecor:SAMEA4412678_0960

22. Enoyl-[Acyl-Carrier-Protein] Reductase (Nadph) (N-C6:0), EC 1.3.1.10, 1.3.1.39, 2.3.1.85
   NADPH + H+ + (2E)-Hexenoyl-[acp] <=> NADP + Hexanoyl-ACP  (cytosol)
   Genes: ecor:SAMEA4412678_2066

23. Trans Hex-2-Enoyl-[Acp]-Reductase, EC 1.3.1.9, 2.3.1.86
   NAD + Hexanoyl-ACP <=> NADH + H+ + (2E)-Hexenoyl-[acp]  (cytosol)
   Genes: ecor:SAMEA4412678_2066

24. Fatty-Acid Synthase, EC 2.3.1.85, 2.3.1.86, 4.2.1.58
   (R)-3-Hydroxydecanoyl-[acyl-carrier protein] <=> (2E)-Decenoyl-[acp] + H2O + H+  (cytosol)
   Genes: lpy:FIV34_14805 or eex:EZJ17_00890 or ecor:SAMEA4412678_0960

25. 2enoyl-acp reductase (c10:0), EC 1.3.1.9, 2.3.1.86
   NAD + Decanoyl-ACP <=> NADH + 2 H+ + (2E)-Decenoyl-[acp]  (cytosol)
   Genes: ecor:SAMEA4412678_2066

26. Enoyl-[Acyl-Carrier-Protein] Reductase (Nadph) (N-C10:0), EC 1.3.1.10, 2.3.1.85
   NADPH + 2 H+ + (2E)-Decenoyl-[acp] <=> NADP + Decanoyl-ACP  (cytosol)
   Genes: ecor:SAMEA4412678_2066

27. decenoyl-[acyl-carrier-protein] delta2-trans-delta3-cis-isomerase, EC 5.3.3.14
   (2E)-Decenoyl-[acp] <=> cis-3-Decenoyl-[acyl-carrier protein]  (cytosol)
   Genes: ecor:SAMEA4412678_0960

28. Crotonoyl-[Acyl-Carrier-Protein] Hydratase, EC 4.2.1.58
   (R)-3-Hydroxybutanoyl-[acyl-carrier protein] <=> But-2-enoyl-[acyl-carrier protein] + H2O  (cytosol)
   Genes: lpy:FIV34_14805 or eex:EZJ17_00890 or ecor:SAMEA4412678_0960

29. 2enoyl-acp reductase (c4:0), EC 1.3.1.9, 2.3.1.86
   NAD + Butyryl-ACP <=> NADH + 2 H+ + But-2-enoyl-[acyl-carrier protein]  (cytosol)
   Genes: ecor:SAMEA4412678_2066

30. Enoyl-[Acyl-Carrier-Protein] Reductase (Nadph) (N-C4:0), EC 1.3.1.10
   NADPH + 2 H+ + But-2-enoyl-[acyl-carrier protein] <=> NADP + Butyryl-ACP  (cytosol)
   Genes: ecor:SAMEA4412678_2066

31. Fatty-Acid Synthase, EC 2.3.1.85, 2.3.1.86, 4.2.1.58
   D-3-Hydroxydodecanoyl-[acp] <=> (2E)-Dodecenoyl-[acp] + H2O  (cytosol)
   Genes: lpy:FIV34_14805 or eex:EZJ17_00890 or ecor:SAMEA4412678_0960

32. Trans Dodec-2-Enoyl-[Acp] Reductase, EC 1.3.1.9, 2.3.1.86
   NAD + Dodecanoyl-ACP <=> NADH + 2 H+ + (2E)-Dodecenoyl-[acp]  (cytosol)
   Genes: ecor:SAMEA4412678_2066

33. Enoyl-[Acyl-Carrier-Protein] Reductase (Nadph) (N-C12:0), EC 1.3.1.10, 1.3.1.39, 2.3.1.85
   NADPH + 2 H+ + (2E)-Dodecenoyl-[acp] <=> NADP + Dodecanoyl-ACP  (cytosol)
   Genes: ecor:SAMEA4412678_2066

34. Fatty-Acid Synthase, EC 2.3.1.85, 2.3.1.86, 4.2.1.59
   HMA <=> (2E)-Tetradecenoyl-[acp] + H2O  (cytosol)
   Genes: lpy:FIV34_14805 or eex:EZJ17_00890 or ecor:SAMEA4412678_0960

35. C-acyltransferase(decarboxylating, oxoacyl- and enoyl-reducing), EC 1.3.1.9, 2.3.1.86
   NAD + Myristoyl-ACP <=> NADH + 2 H+ + (2E)-Tetradecenoyl-[acp]  (cytosol)
   Genes: ecor:SAMEA4412678_2066

36. C-acyltransferase(decarboxylating, oxoacyl- and enoyl-reducing and, EC 1.3.1.10, 2.3.1.85
   NADP + Myristoyl-ACP <=> NADPH + 2 H+ + (2E)-Tetradecenoyl-[acp]  (cytosol)
   Genes: ecor:SAMEA4412678_2066

37. Fatty-Acid Synthase, EC 2.3.1.85, 2.3.1.86, 4.2.1.61
   R-3-hydroxypalmitoyl-acyl-carrierprotein- + 2 H+ <=> (2E)-Hexadecenoyl-[acp] + H2O  (cytosol)
   Genes: lpy:FIV34_14805 or eex:EZJ17_00890 or ecor:SAMEA4412678_0960

38. Hexadecanoyl-[Acyl-Carrier Protein:Malonyl-Coa, EC 1.3.1.10, 2.3.1.85
   NADPH + H+ + (2E)-Hexadecenoyl-[acp] <=> NADP + hexadecanoyl-acp  (cytosol)
   Genes: ecor:SAMEA4412678_2066

39. 2enoyl-acp reductase (c16:0), EC 1.3.1.9, 2.3.1.86
   NAD + hexadecanoyl-acp <=> NADH + H+ + (2E)-Hexadecenoyl-[acp]  (cytosol)
   Genes: ecor:SAMEA4412678_2066

40. Acyl-Coenzyme A Ligase, EC 6.2.1.3
   ATP + CoA + Palmitate => PPi + AMP + H+ + Palmitoyl-CoA  (cytosol)
   Genes: bgm:CAL15_20670 or ecor:SAMEA4412678_0281

Subsystem: Fatty acid biosynthesis